MapMan bin: Cell division > cytokinesis
Species: Marchantia polymorpha
Database: MapMan bin assignment (MapMan store resource 538)
Identifier: 13.4
Parent bin: Cell division
Child terms with annotated genes: Cell division > cytokinesis > preprophase microtubule organization (8); Cell division > cytokinesis > cell-plate formation (10); Cell division > cytokinesis > phragmoplast microtubule organization (7); Cell division > cytokinesis > phragmoplast disassembly (6); Cell division > cytokinesis > endoplasmic reticulum (ER) reorganisation (5)

Cell division > cytokinesis > preprophase microtubule organization (8):
- mapoly0030s0095
- mapoly0056s0041
- mapoly0066s0078
- mapoly0035s0147
- mapoly0009s0135
- mapoly0099s0021
- mapoly0066s0036
- mapoly0107s0027

Cell division > cytokinesis > cell-plate formation (10):
- mapoly0008s0223
- mapoly0023s0068
- mapoly0132s0051
- mapoly0014s0021
- mapoly0121s0015
- mapoly0121s0003
- mapoly0001s0062
- mapoly0014s0125
- mapoly0081s0060
- mapoly0053s0089

Cell division > cytokinesis > phragmoplast microtubule organization (7):
- mapoly0064s0049
- mapoly0072s0051
- mapoly0051s0002
- mapoly0102s0001
- mapoly0073s0021
- mapoly0007s0134
- mapoly0029s0045

Cell division > cytokinesis > phragmoplast disassembly (6):
- mapoly0006s0181
- mapoly0116s0028
- mapoly0015s0179
- mapoly0091s0015
- mapoly0015s0047
- mapoly0003s0063

Cell division > cytokinesis > endoplasmic reticulum (ER) reorganisation (5):
- mapoly0153s0041
- mapoly0179s0016
- mapoly0035s0106
- mapoly0023s0021
- mapoly0001s0030
